5-phospho-alpha-D-ribose 1-diphosphate biosynthesis in Lutimaribacter pacificus

Class: Metabolic intermediate biosynthesis. Proteins placed by automatic annotation (unreviewed entries).

Sub-pathway: 5-phospho-alpha-D-ribose 1-diphosphate from D-ribose 5-phosphate (route I)
Step 1 of 1: ribose-phosphate diphosphokinase (EC 2.7.6.1). Genes: prs (SAMN05444142_102490, A0A1H0H209)
  D-ribose 5-phosphate + ATP = 5-phospho-alpha-D-ribose 1-diphosphate + AMP + H(+) [RHEA:15609]

Sub-pathway: 5-phospho-alpha-D-ribose 1-diphosphate from D-ribose 5-phosphate (route II)
Step 3 of 3: ribose 1,5-bisphosphate phosphokinase (EC 2.7.4.23). Genes: phnN (SAMN05444142_101141, A0A1H0CUE0)
  alpha-D-ribose 1,5-bisphosphate + ATP = 5-phospho-alpha-D-ribose 1-diphosphate + ADP [RHEA:20109]

Not placed at a step:
Member: phosphopentomutase (EC 5.4.2.7). Genes: deoB (SAMN05444142_101493, A0A1H0BX10)
  2-deoxy-alpha-D-ribose 1-phosphate = 2-deoxy-D-ribose 5-phosphate [RHEA:27658]
  alpha-D-ribose 1-phosphate = D-ribose 5-phosphate [RHEA:18793]
